A KEGG organism pathway
Organism: Aspergillus niger (black aspergilli) (Eukaryotes > Fungi > Ascomycetes > Eurotiomycetes)
Genes are placed on KEGG's reference pathway by orthology. The organism may not use every step.
Only part of this genome's gene assignments is listed here.

Reaction sequence 1 (genes listed for only part of it):
(1) CO2 + D-Ribulose 1,5-bisphosphate => 3-Phospho-D-glycerate. Reaction R00024.
(2) 3-Phospho-D-glycerate => 3-Phospho-D-glyceroyl phosphate. ATP + 3-Phospho-D-glycerate <=> ADP + 3-Phospho-D-glyceroyl phosphate (R01512, EC 2.7.2.3). Catalysed by phosphoglycerate kinase: An08g02260.
(3) 3-Phospho-D-glyceroyl phosphate => D-Glyceraldehyde 3-phosphate. D-Glyceraldehyde 3-phosphate + Orthophosphate + NAD+ <=> 3-Phospho-D-glyceroyl phosphate + NADH + H+ (R01061, EC 1.2.1.12). Catalysed by glyceraldehyde 3-phosphate dehydrogenase (phosphorylating): gpdA (An16g01830).
(4) D-Glyceraldehyde 3-phosphate <=> Glycerone phosphate (R01015, EC 5.3.1.1). Catalysed by triosephosphate isomerase (TIM): An02g02920, tpiA (An14g04920).
(5) D-Glyceraldehyde 3-phosphate + Glycerone phosphate => D-Fructose 1,6-bisphosphate. D-Fructose 1,6-bisphosphate <=> Glycerone phosphate + D-Glyceraldehyde 3-phosphate (R01068, EC 4.1.2.13). Catalysed by fructose-bisphosphate aldolase, class II: An02g07470, An05g02040, An14g04410, An16g00110.
(6) D-Fructose 1,6-bisphosphate => D-Fructose 6-phosphate. D-Fructose 1,6-bisphosphate + H2O <=> D-Fructose 6-phosphate + Orthophosphate (R00762, EC 3.1.3.11). Catalysed by fructose-1,6-bisphosphatase I: An04g05300.
(7) D-Fructose 6-phosphate + D-Glyceraldehyde 3-phosphate <=> D-Erythrose 4-phosphate + D-Xylulose 5-phosphate (R01067, EC 2.2.1.1). Catalysed by transketolase: An08g06570.
(8) D-Erythrose 4-phosphate + Glycerone phosphate => Sedoheptulose 1,7-bisphosphate. Sedoheptulose 1,7-bisphosphate <=> Glycerone phosphate + D-Erythrose 4-phosphate (R01829, EC 4.1.2.13). Catalysed by fructose-bisphosphate aldolase, class II: An02g07470, An05g02040, An14g04410, An16g00110.
(9) From the product of step 7: D-Erythrose 4-phosphate + D-Fructose 6-phosphate => Sedoheptulose 7-phosphate + D-Glyceraldehyde 3-phosphate. Sedoheptulose 7-phosphate + D-Glyceraldehyde 3-phosphate <=> D-Erythrose 4-phosphate + D-Fructose 6-phosphate (R08575, EC 2.2.1.2). Catalysed by transaldolase: An07g03850.
(10) From the product of step 8: Sedoheptulose 1,7-bisphosphate => Sedoheptulose 7-phosphate. Reaction R01845.
(11) Sedoheptulose 7-phosphate + D-Glyceraldehyde 3-phosphate <=> D-Ribose 5-phosphate + D-Xylulose 5-phosphate (R01641, EC 2.2.1.1). Catalysed by transketolase: An08g06570.
(12) D-Ribose 5-phosphate <=> D-Ribulose 5-phosphate (R01056, EC 5.3.1.6). Catalysed by ribose 5-phosphate isomerase A: An11g00470; ribose 5-phosphate isomerase B: An02g02930.
(13) From the product of step 11: D-Xylulose 5-phosphate => D-Ribulose 5-phosphate. D-Ribulose 5-phosphate <=> D-Xylulose 5-phosphate (R01529, EC 5.1.3.1). Catalysed by ribulose-phosphate 3-epimerase: An09g03450.
(14) D-Ribulose 5-phosphate => D-Ribulose 1,5-bisphosphate. Reaction R01523.

Reaction sequence 2 (genes listed for only part of it):
(1) Phosphoenolpyruvate => Oxaloacetate. Reaction R00345.
(2) Oxaloacetate <=> L-Aspartate. L-Aspartate + 2-Oxoglutarate <=> Oxaloacetate + L-Glutamate (R00355, EC 2.6.1.1). Catalysed by aspartate aminotransferase, cytoplasmic: An09g02390, An12g07870, An16g05570; aspartate aminotransferase, mitochondrial: An04g06380.
(3) L-Aspartate <=> Oxaloacetate. Reaction R00355 (An09g02390, An12g07870, An16g05570, An04g06380), as in step 2 of reaction sequence 2.
(4) Oxaloacetate => Phosphoenolpyruvate. ATP + Oxaloacetate <=> ADP + Phosphoenolpyruvate + CO2 (R00341, EC 4.1.1.49). Catalysed by phosphoenolpyruvate carboxykinase (ATP): An11g02550.

Further reactions:
Oxaloacetate => (S)-Malate. (S)-Malate + NAD+ <=> Oxaloacetate + NADH + H+ (R00342, EC 1.1.1.37). Catalysed by malate dehydrogenase: An07g02160, An11g07190, An15g00070.
Pyruvate <=> L-Alanine. L-Alanine + 2-Oxoglutarate <=> Pyruvate + L-Glutamate (R00258, EC 2.6.1.2). Catalysed by alanine transaminase: An11g02620.
(S)-Malate <=> Pyruvate + CO2. (S)-Malate + NADP+ <=> Pyruvate + CO2 + NADPH + H+ (R00216, EC 1.1.1.40). Catalysed by malate dehydrogenase (oxaloacetate-decarboxylating)(NADP+): An05g00930.

The pathway described above: Carbon fixation in photosynthetic organisms - Aspergillus niger (black aspergilli)
KEGG pathway ang00710
Class: Metabolism > Energy metabolism
